7-cyano-7-deazaguanine biosynthesis in Teichococcus oryzae

Class: Purine metabolism. Proteins placed by automatic annotation (unreviewed entries).

Member: 6-carboxytetrahydropterin synthase (EC 4.1.2.50). Genes: F0Q34_13945 (A0A5B2TFB0)
  7,8-dihydroneopterin 3'-triphosphate + H2O = 6-carboxy-5,6,7,8-tetrahydropterin + triphosphate + acetaldehyde + 2 H(+) [RHEA:27966]
Member: 7-cyano-7-deazaguanine synthase (EC 6.3.4.20). Genes: queC (F0Q34_13925, A0A5B2TF46)
  7-carboxy-7-carbaguanine + NH4(+) + 2 ATP = 7-cyano-7-carbaguanine + 2 AMP + 2 diphosphate + 2 H(+) [RHEA:27982]
